MapMan bin: Cell division > meiotic recombination > meiotic crossover > FIGL1-FLIP meiotic crossover regulator complex
Species: Cucumis sativus
Database: MapMan bin assignment (MapMan store resource 536)
Identifier: 13.3.5.5
Parent bin: Cell division > meiotic recombination > meiotic crossover
Child terms with annotated genes: Cell division > meiotic recombination > meiotic crossover > FIGL1-FLIP meiotic crossover regulator complex > ATPase component FIGL1 (1); Cell division > meiotic recombination > meiotic crossover > FIGL1-FLIP meiotic crossover regulator complex > component FLIP (1)

Cell division > meiotic recombination > meiotic crossover > FIGL1-FLIP meiotic crossover regulator complex > ATPase component FIGL1 (1):
csav3_2g034150

Cell division > meiotic recombination > meiotic crossover > FIGL1-FLIP meiotic crossover regulator complex > component FLIP (1):
csav3_3g011330
